244447 (GEMsforTrophicLevels): Carnitine shuttle (cytosolic)
Organism: Cynoglossus semilaevis
57 reactions and 4 genes.

1. HMR_2591, EC 2.3.1.21
   CoA + O-acetylcarnitine ⇌ acetyl-CoA + L-carnitine  (cytosol)
   Genes: cpt1b or cpt1ab or cpt1a2b or LOC103382008
   Evidence: PMID 14598172, 2351134, 6361812, 8132483

2. HMR_0159, EC 2.3.1.21
   butyryl-CoA + L-carnitine ⇌ CoA + O-butanoylcarnitine  (cytosol)
   Genes: cpt1b or cpt1ab or cpt1a2b or LOC103382008
   Evidence: PMID 12133002, 4475632, 5810070

3. HMR_2594, EC 2.3.1.21
   CoA + O-propanoylcarnitine ⇌ L-carnitine + propanoyl-CoA  (cytosol)
   Genes: cpt1b or cpt1ab or cpt1a2b or LOC103382008
   Evidence: PMID 12133002, 4475632, 5810070

4. HMR_2599, EC 2.3.1.21
   CoA + malonyl-carnitin ⇌ L-carnitine + malonyl-CoA  (cytosol)
   Genes: cpt1b or cpt1ab or cpt1a2b or LOC103382008
   Evidence: PMID 1735445, 1988962, 2355017, 6361812, 7892212

5. Carnitine O-Palmitoyltransferase, EC 2.3.1.21
   CoA + dodecanoylcarnitine ⇌ lauroyl-CoA + L-carnitine  (cytosol)
   Genes: cpt1b or cpt1ab or cpt1a2b or LOC103382008

6. HMR_2605, EC 2.3.1.21
   CoA + tridecanoylcarnitine ⇌ L-carnitine + tridecanoyl-CoA  (cytosol)
   Genes: cpt1b or cpt1ab or cpt1a2b or LOC103382008

7. Carnitine O-Palmitoyltransferase, EC 2.3.1.21
   CoA + tetradecanoylcarnitine ⇌ L-carnitine + myristoyl-CoA  (cytosol)
   Genes: cpt1b or cpt1ab or cpt1a2b or LOC103382008

8. Carnitine O-Palmitoyltransferase, EC 2.3.1.21
   (9E)-tetradecenoyl-CoA + L-carnitine ⇌ CoA + tetradecenoylcarnitine(5)  (cytosol)
   Genes: cpt1b or cpt1ab or cpt1a2b or LOC103382008

9. HMR_2614, EC 2.3.1.21
   (7Z)-tetradecenoyl-CoA + L-carnitine ⇌ CoA + tetradecenoylcarnitine(7)  (cytosol)
   Genes: cpt1b or cpt1ab or cpt1a2b or LOC103382008

10. Carnitine O-Palmitoyltransferase, EC 2.3.1.21
   5-tetradecenoyl-CoA + L-carnitine ⇌ CoA + tetradecenoylcarnitine(9)  (cytosol)
   Genes: cpt1b or cpt1ab or cpt1a2b or LOC103382008

11. HMR_2623, EC 2.3.1.21
   CoA + pentadecanoylcarnitine ⇌ L-carnitine + pentadecanoyl-CoA  (cytosol)
   Genes: cpt1b or cpt1ab or cpt1a2b or LOC103382008

12. HMR_2626, EC 2.3.1.21
   CoA + L-palmitoylcarnitine ⇌ L-carnitine + palmitoyl-CoA  (cytosol)
   Genes: cpt1b or cpt1ab or cpt1a2b or LOC103382008
   Evidence: PMID 1735445, 1988962, 2355017, 6361812, 7892212, 14517221, 9691089, 11790793, 14711372, 11356169, 9344464

13. Carnitine O-Palmitoyltransferase, EC 2.3.1.21
   7-hexadecenoyl-CoA + L-carnitine ⇌ CoA + hexadecenoylcarnitine(9)  (cytosol)
   Genes: cpt1b or cpt1ab or cpt1a2b or LOC103382008

14. HMR_2636, EC 2.3.1.21
   CoA + palmitoleoyl-carnitine ⇌ L-carnitine + palmitoleoyl-CoA  (cytosol)
   Genes: cpt1b or cpt1ab or cpt1a2b or LOC103382008
   Evidence: PMID 1735445, 1988962, 2355017, 6361812, 7892212

15. HMR_2642, EC 2.3.1.21
   CoA + heptadecanoylcarnitine ⇌ heptadecanoyl-CoA + L-carnitine  (cytosol)
   Genes: cpt1b or cpt1ab or cpt1a2b or LOC103382008

16. Carnitine O-Palmitoyltransferase, EC 2.3.1.21
   (10Z)-heptadecenoyl-CoA + L-carnitine ⇌ CoA + heptadecenoylcarnitine(7)  (cytosol)
   Genes: cpt1b or cpt1ab or cpt1a2b or LOC103382008

17. Carnitine O-Palmitoyltransferase, EC 2.3.1.21
   9-heptadecenoyl-CoA + L-carnitine ⇌ CoA + heptadecenoylcarnitine(8)  (cytosol)
   Genes: cpt1b or cpt1ab or cpt1a2b or LOC103382008

18. HMR_2654, EC 2.3.1.21
   CoA + stearoylcarnitine ⇌ L-carnitine + stearoyl-CoA  (cytosol)
   Genes: cpt1b or cpt1ab or cpt1a2b or LOC103382008

19. Carnitine O-Palmitoyltransferase, EC 2.3.1.21
   (13Z)-octadecenoyl-CoA + L-carnitine ⇌ CoA + octadecenoylcarnitine(5)  (cytosol)
   Genes: cpt1b or cpt1ab or cpt1a2b or LOC103382008

20. HMR_2660, EC 2.3.1.21
   CoA + octadecenoylcarnitine(7) ⇌ cis-vaccenoyl-CoA + L-carnitine  (cytosol)
   Genes: cpt1b or cpt1ab or cpt1a2b or LOC103382008

21. HMR_2663, EC 2.3.1.21
   CoA + L-oleoylcarnitine ⇌ L-carnitine + oleoyl-CoA  (cytosol)
   Genes: cpt1b or cpt1ab or cpt1a2b or LOC103382008
   Evidence: PMID 1735445, 1988962, 2355017, 6361812, 7892212

22. Carnitine O-Palmitoyltransferase, EC 2.3.1.21
   (9E)-octadecenoyl-CoA + L-carnitine ⇌ (9E)-octadecenoylcarnitine + CoA  (cytosol)
   Genes: cpt1b or cpt1ab or cpt1a2b or LOC103382008

23. Carnitine O-Palmitoyltransferase, EC 2.3.1.21
   (7Z)-octadecenoyl-CoA + L-carnitine ⇌ CoA + octadecenoylcarnitine(11)  (cytosol)
   Genes: cpt1b or cpt1ab or cpt1a2b or LOC103382008

24. HMR_2672, EC 2.3.1.21
   (6Z,9Z)-octadecadienoyl-CoA + L-carnitine ⇌ (6Z,9Z)-octadecadienoylcarnitine + CoA  (cytosol)
   Genes: cpt1b or cpt1ab or cpt1a2b or LOC103382008

25. Carnitine O-Palmitoyltransferase, EC 2.3.1.21
   CoA + nonadecanoylcarnitine ⇌ L-carnitine + nonadecanoyl-CoA  (cytosol)
   Genes: cpt1b or cpt1ab or cpt1a2b or LOC103382008

26. HMR_2678, EC 2.3.1.21
   CoA + eicosanoylcarnitine ⇌ eicosanoyl-CoA + L-carnitine  (cytosol)
   Genes: cpt1b or cpt1ab or cpt1a2b or LOC103382008

27. Carnitine O-Palmitoyltransferase, EC 2.3.1.21
   (13Z)-eicosenoyl-CoA + L-carnitine ⇌ CoA + eicosenoylcarnitine(7)  (cytosol)
   Genes: cpt1b or cpt1ab or cpt1a2b or LOC103382008

28. Carnitine O-Palmitoyltransferase, EC 2.3.1.21
   (11Z)-eicosenoyl-CoA + L-carnitine ⇌ CoA + eicosenoylcarnitine(9)  (cytosol)
   Genes: cpt1b or cpt1ab or cpt1a2b or LOC103382008

29. Carnitine O-Palmitoyltransferase, EC 2.3.1.21
   9-eicosenoyl-CoA + L-carnitine ⇌ CoA + eicosenoylcarnitine(11)  (cytosol)
   Genes: cpt1b or cpt1ab or cpt1a2b or LOC103382008

30. Carnitine O-Palmitoyltransferase, EC 2.3.1.21
   (8Z,11Z)-eicosadienoyl-CoA + L-carnitine ⇌ (8Z,11Z)-eicosadienoylcarnitine + CoA  (cytosol)
   Genes: cpt1b or cpt1ab or cpt1a2b or LOC103382008

31. Carnitine O-Palmitoyltransferase, EC 2.3.1.21
   (5Z,8Z,11Z)-eicosatrienoyl-CoA + L-carnitine ⇌ (5Z,8Z,11Z)-eicosatrienoylcarnitine + CoA  (cytosol)
   Genes: cpt1b or cpt1ab or cpt1a2b or LOC103382008

32. Carnitine O-Palmitoyltransferase, EC 2.3.1.21
   CoA + heneicosanoylcarnitine ⇌ heneicosanoyl-CoA + L-carnitine  (cytosol)
   Genes: cpt1b or cpt1ab or cpt1a2b or LOC103382008

33. Carnitine O-Palmitoyltransferase, EC 2.3.1.21
   CoA + docosanoylcarnitine ⇌ docosanoyl-CoA + L-carnitine  (cytosol)
   Genes: cpt1b or cpt1ab or cpt1a2b or LOC103382008

34. Carnitine O-Palmitoyltransferase, EC 2.3.1.21
   (13Z)-docosenoyl-CoA + L-carnitine ⇌ CoA + docosenoylcarnitine  (cytosol)
   Genes: cpt1b or cpt1ab or cpt1a2b or LOC103382008

35. Carnitine O-Palmitoyltransferase, EC 2.3.1.21
   (11Z)-docosenoyl-CoA + L-carnitine ⇌ CoA + docosenoylcarnitine(11)  (cytosol)
   Genes: cpt1b or cpt1ab or cpt1a2b or LOC103382008

36. Carnitine O-Palmitoyltransferase, EC 2.3.1.21
   CoA + octadecatrienoylcarnitine ⇌ L-carnitine + linolenoyl-CoA  (cytosol)
   Genes: cpt1b or cpt1ab or cpt1a2b or LOC103382008

37. HMR_2714, EC 2.3.1.21
   (6Z,9Z,12Z,15Z)-octadecatetraenoyl-CoA + L-carnitine ⇌ (6Z,9Z,12Z,15Z)-octadecatetraenoylcarnitine + CoA  (cytosol)
   Genes: cpt1b or cpt1ab or cpt1a2b or LOC103382008

38. HMR_2717, EC 2.3.1.21
   (8Z,11Z,14Z,17Z)-eicosatetraenoyl-CoA + L-carnitine ⇌ (8Z,11Z,14Z,17Z)-eicosatetraenoylcarnitine + CoA  (cytosol)
   Genes: cpt1b or cpt1ab or cpt1a2b or LOC103382008

39. HMR_2720, EC 2.3.1.21
   (5Z,8Z,11Z,14Z,17Z)-eicosapentaenoyl-CoA + L-carnitine ⇌ (5Z,8Z,11Z,14Z,17Z)-eicosapentaenoylcarnitine + CoA  (cytosol)
   Genes: cpt1b or cpt1ab or cpt1a2b or LOC103382008

40. HMR_2726, EC 2.3.1.21
   (7Z,10Z,13Z,16Z,19Z)-docosapentaenoyl-CoA + L-carnitine ⇌ (7Z,10Z,13Z,16Z,19Z)-docosapentaenoylcarnitine + CoA  (cytosol)
   Genes: cpt1b or cpt1ab or cpt1a2b or LOC103382008

41. HMR_2730, EC 2.3.1.21
   (4Z,7Z,10Z,13Z,16Z,19Z)-docosahexaenoyl-CoA + L-carnitine ⇌ CoA + docosahexaenoylcarnitine  (cytosol)
   Genes: cpt1b or cpt1ab or cpt1a2b or LOC103382008

42. Carnitine O-Palmitoyltransferase, EC 2.3.1.21
   (11Z,14Z,17Z)-eicosatrienoyl-CoA + L-carnitine ⇌ (11Z,14Z,17Z)-eicosatrienoylcarnitine + CoA  (cytosol)
   Genes: cpt1b or cpt1ab or cpt1a2b or LOC103382008

43. Carnitine O-Palmitoyltransferase, EC 2.3.1.21
   13,16,19-docosatrienoyl-CoA + L-carnitine ⇌ 13,16,19-docosatrienoylcarnitine + CoA  (cytosol)
   Genes: cpt1b or cpt1ab or cpt1a2b or LOC103382008

44. Carnitine O-Palmitoyltransferase, EC 2.3.1.21
   10,13,16,19-docosatetraenoyl-CoA + L-carnitine ⇌ 10,13,16,19-docosatetraenoylcarnitine + CoA  (cytosol)
   Genes: cpt1b or cpt1ab or cpt1a2b or LOC103382008

45. HMR_2742, EC 2.3.1.21
   CoA + linoleic-carnitine ⇌ L-carnitine + linoleoyl-CoA  (cytosol)
   Genes: cpt1b or cpt1ab or cpt1a2b or LOC103382008
   Evidence: PMID 1735445, 1988962, 2355017, 6361812, 7892212

46. HMR_2746, EC 2.3.1.21
   CoA + gamma-linolenoylcarnitine ⇌ gamma-linolenoyl-CoA + L-carnitine  (cytosol)
   Genes: cpt1b or cpt1ab or cpt1a2b or LOC103382008

47. HMR_2752, EC 2.3.1.21
   CoA + eicosatrienoylcarnitine ⇌ dihomo-gamma-linolenoyl-CoA + L-carnitine  (cytosol)
   Genes: cpt1b or cpt1ab or cpt1a2b or LOC103382008

48. HMR_2755, EC 2.3.1.21
   arachidonyl-carnitine + CoA ⇌ arachidonyl-CoA + L-carnitine  (cytosol)
   Genes: cpt1b or cpt1ab or cpt1a2b or LOC103382008
   Evidence: PMID 1735445, 1988962, 2355017, 6361812, 7892212

49. HMR_2759, EC 2.3.1.21
   (7Z,10Z,13Z,16Z)-docosatetraenoyl-CoA + L-carnitine ⇌ CoA + ocosatetraenoylcarnitine  (cytosol)
   Genes: cpt1b or cpt1ab or cpt1a2b or LOC103382008

50. HMR_2762, EC 2.3.1.21
   (4Z,7Z,10Z,13Z,16Z)-docosapentaenoyl-CoA + L-carnitine ⇌ (4Z,7Z,10Z,13Z,16Z)-docosapentaenoylcarnitine + CoA  (cytosol)
   Genes: cpt1b or cpt1ab or cpt1a2b or LOC103382008

51. Carnitine O-Palmitoyltransferase, EC 2.3.1.21
   (11Z,14Z)-eicosadienoyl-CoA + L-carnitine ⇌ CoA + eicosadienoylcarnitine  (cytosol)
   Genes: cpt1b or cpt1ab or cpt1a2b or LOC103382008

52. Carnitine O-Palmitoyltransferase, EC 2.3.1.21
   (13Z,16Z)-docosadienoyl-CoA + L-carnitine ⇌ (13Z,16Z)-docosadienoylcarnitine + CoA + H+  (cytosol)
   Genes: cpt1b or cpt1ab or cpt1a2b or LOC103382008

53. Carnitine O-Palmitoyltransferase, EC 2.3.1.21
   10,13,16-docosatrienoyl-CoA + L-carnitine ⇌ 10,13,16-docosatrienoylcarnitine + CoA  (cytosol)
   Genes: cpt1b or cpt1ab or cpt1a2b or LOC103382008

54. HMR_2877, EC 2.3.1.21
   12,15,18,21-tetracosatetraenoyl-CoA + L-carnitine ⇌ 12,15,18,21-tetracosatetraenoylcarnitine + CoA  (cytosol)
   Genes: cpt1b or cpt1ab or cpt1a2b or LOC103382008

55. HMR_3032, EC 2.3.1.21
   CoA + L-octanoylcarnitine ⇌ L-carnitine + octanoyl-CoA  (cytosol)
   Genes: cpt1b or cpt1ab or cpt1a2b or LOC103382008
   Evidence: PMID 1735445, 1988962, 2355017, 6361812, 7892212

56. HMR_3521
   4(R),8-dimethyl-nonanoyl-CoA + L-carnitine ⇌ 4,8-dimethylnonanoylcarnitine + CoA  (cytosol)

57. HMR_8419
   2(S),6-dimethyl-heptanoyl-CoA + L-carnitine ⇌ 2,6-dimethylheptanoyl-carnitine + CoA  (cytosol)

Genes: cpt1b, cpt1ab, cpt1a2b, LOC103382008